Pathway: Glycosylphosphatidylinositol (GPI)-anchor biosynthesis - Brachypodium distachyon (stiff brome)
KEGG pathway bdi00563
Organism: Brachypodium distachyon (stiff brome) (Eukaryotes > Plants > Monocots > Grass family)
The steps and any description are KEGG's general ones. This genome's genes are matched to them by orthology.
Class: Metabolism > Glycan biosynthesis and metabolism

GPI-anchor biosynthesis, core oligosaccharide (module M00065, partly present):
Step 1: 1-Phosphatidyl-D-myo-inositol => (GlcNAc)1 (Ino-P)1. UDP-N-acetyl-D-glucosamine + 1-Phosphatidyl-D-myo-inositol <=> UDP + G00143 (R05916, EC 2.4.1.198). Catalysed by phosphatidylinositol N-acetylglucosaminyltransferase subunit A: 100839375; phosphatidylinositol N-acetylglucosaminyltransferase subunit H: 100827065, 100834107; phosphatidylinositol N-acetylglucosaminyltransferase subunit C: 100836175; phosphatidylinositol N-acetylglucosaminyltransferase subunit Q: 100846144; phosphatidylinositol N-acetylglucosaminyltransferase subunit P: 100842149; dolichol phosphate-mannose biosynthesis regulatory protein: 100831684.
Step 2: (GlcNAc)1 (Ino-P)1 => (GlcN)1 (Ino-P)1. G00143 + H2O <=> G00144 + Acetate (R05917, EC 3.5.1.89). Catalysed by N-acetylglucosaminylphosphatidylinositol deacetylase: 100825685.
Step 3: (GlcN)1 (Ino-P)1 => (GlcN)1 (Ino(acyl)-P)1. G00144 + Palmitoyl-CoA <=> G00145 + CoA (R05918, EC 2.3.-.-). Catalysed by glucosaminylphosphatidylinositol acyltransferase: 100833614.
Step 4: (GlcN)1 (Ino(acyl)-P)1 => (GlcN)1 (Ino(acyl)-P)1 (Man)1. Dolichyl phosphate D-mannose + G00145 <=> Dolichyl phosphate + G00146 (R05919, EC 2.4.1.-). Catalysed by GPI mannosyltransferase 1 subunit M: 100822384; GPI mannosyltransferase 1 subunit X: 100836598.
Step 5: (GlcN)1 (Ino(acyl)-P)1 (Man)1 <=> (GlcN)1 (Ino(acyl)-P)1 (Man)2. G00146 + Dolichyl phosphate D-mannose <=> G13128 + Dolichyl phosphate (R12350, EC 2.4.1.-). Catalysed by GPI mannosyltransferase 2: 100825434.
Step 6: (GlcN)1 (Ino(acyl)-P)1 (Man)2 <=> (GlcN)1 (Ino(acyl)-P)1 (Man)2 (EtN)1 (P)1. G13128 + Phosphatidylethanolamine <=> G00148 + 1,2-Diacyl-sn-glycerol (R12351, EC 2.7.-.-). Catalysed by GPI ethanolamine phosphate transferase 1: 100842770.
Step 7: (GlcN)1 (Ino(acyl)-P)1 (Man)2 (EtN)1 (P)1 => (GlcN)1 (Ino(acyl)-P)1 (Man)3 (EtN)1 (P)1. Dolichyl phosphate D-mannose + G00148 <=> Dolichyl phosphate + G00149 (R05922, EC 2.4.1.-). Catalysed by GPI mannosyltransferase 3: 100835549.
Step 8: (GlcN)1 (Ino(acyl)-P)1 (Man)3 (EtN)1 (P)1 => (GlcN)1 (Ino(acyl)-P)1 (Man)3 (EtN)2 (P)2. Phosphatidylethanolamine + G00149 <=> 1,2-Diacyl-sn-glycerol + G13044 (R08107, EC 2.7.-.-). Catalysed by GPI ethanolamine phosphate transferase 2/3 subunit F: 100831174; GPI ethanolamine phosphate transferase 3 subunit O: 100834035.
Step 9: (GlcN)1 (Ino(acyl)-P)1 (Man)3 (EtN)2 (P)2 => (GlcN)1 (Ino(acyl)-P)1 (Man)3 (EtN)3 (P)3. Phosphatidylethanolamine + G13044 <=> 1,2-Diacyl-sn-glycerol + G13152 (R12702, EC 2.7.-.-). Catalysed by GPI ethanolamine phosphate transferase 2/3 subunit F: 100831174; ethanolamine phosphate transferase 2 subunit G: 100833410.

GPI-anchor remodeling (module M00983, partly present):
Step 1: C22970 => C22971. C22970 + H2O <=> C22971 + Hexadecanoic acid (R13398, EC 3.-.-.-). Catalysed by GPI inositol-deacylase: 100832898.
Step 2: C22971 => C22963. C22971 + H2O <=> C22963 + Ethanolamine phosphate (R13399, EC 3.1.-.-). Catalysed by ethanolamine phosphate phosphodiesterase: 100840581, 100842677.
Step 3: C22963 => C22964. C22963 + H2O <=> C22964 + Unsaturated fatty acid (R13394, EC 3.1.1.-). Catalysed by post-GPI attachment to proteins factor 3: 100821859, 100832838.
Step 4: C22964 => C22965. Reaction R13396. No gene is listed for this step.

Further reactions:
(GlcN)1 (Ino(acyl)-P)1 (Man)4 (EtN)1 (P)1 + Phosphatidylethanolamine => (GlcN)1 (Ino(acyl)-P)1 (Man)4 (EtN)2 (P)2. Phosphatidylethanolamine + G00140 <=> 1,2-Diacyl-sn-glycerol + G00141 (R05923, EC 2.7.-.-). Catalysed by GPI ethanolamine phosphate transferase 2/3 subunit F: 100831174; GPI ethanolamine phosphate transferase 3 subunit O: 100834035.
(GlcN)1 (Ino(acyl)-P)1 (Man)4 (EtN)2 (P)2 + Phosphatidylethanolamine => (GlcN)1 (Ino(acyl)-P)1 (Man)4 (EtN)3 (P)3. Phosphatidylethanolamine + G00141 <=> 1,2-Diacyl-sn-glycerol + G00151 (R05924, EC 2.7.-.-). Catalysed by GPI ethanolamine phosphate transferase 2/3 subunit F: 100831174; ethanolamine phosphate transferase 2 subunit G: 100833410.
C22972 => Hexadecanoic acid + C22966. C22972 + H2O <=> C22966 + Hexadecanoic acid (R12687, EC 3.-.-.-). Catalysed by GPI inositol-deacylase: 100832898.
C22966 => C22967. C22966 + H2O <=> C22967 + Unsaturated fatty acid (R13395, EC 3.1.1.-). Catalysed by post-GPI attachment to proteins factor 3: 100821859, 100832838.
Cerotoyl-CoA + C22967 => C22968. C22967 + Cerotoyl-CoA <=> C22968 + CoA (R13397). Catalysed by membrane-bound O-acyltransferase GUP1_2: 100843862.

Other genes on the map:
100840623: glycosylphosphatidylinositol anchor attachment 1 protein [K05289]
100834211: putative GPI-anchor transamidase [K05290]
100828177: GPI transamidase component PIG-S [K05291]
100822063: GPI transamidase component PIG-T [K05292]
100841308: phosphatidylinositol glycan anchor biosynthesis class U protein [K05293]
